Organism: Tripterygium wilfordii
Source: MapMan bin assignment (PLAZA 5.0)

Genes assigned to this bin (2):
- TWI74G0111
- TWI74G0263

MapMan bin: Amino acid metabolism > biosynthesis > shikimate family > shikimate pathway > chorismate synthase
Identifier: 4.1.5.1.6
Parent bin: Amino acid metabolism > biosynthesis > shikimate family > shikimate pathway
